Rubisco shunt in Physcomitrium patens

Organism: Physcomitrium patens. PlantSEED functional roles with their genes and reactions; genes were assigned by protein similarity to curated Arabidopsis enzymes.

Pyruvate kinase (EC 2.7.1.40)
  genes: Phpat.015G037100.1, Phpat.012G001100.1, Phpat.019G066300.1, Phpat.008G058900.1, Phpat.022G024100.1, Phpat.022G023700.1, Phpat.019G038700.1, Phpat.022G074900.1, Phpat.004G043000.1, Phpat.012G059500.1, Phpat.022G075000.1, Phpat.003G099900.1, Phpat.015G008800.1, Phpat.017G027300.1, Phpat.009G005800.1, Phpat.1Z069900.1, Phpat.1Z069800.1, Phpat.009G003800.1, Phpat.003G126200.1
  ATP + Pyruvate <=> ADP + Phosphoenolpyruvate + H+
Enolase (EC 4.2.1.11)
  genes: Phpat.013G079700.1, Phpat.003G014300.1, Phpat.003G014200.1, Phpat.002G143500.1, Phpat.015G014600.1
  2-Phospho-D-glycerate <=> H2O + Phosphoenolpyruvate
Protein CP12, regulation of Calvin cycle via association/dissociation of PRK/CP12/GAPDH complex
  genes: Phpat.003G053700.1, Phpat.019G064700.1, Phpat.013G080000.1, Phpat.026G021300.1, Phpat.021G040200.1
  NADP + Phosphate + Glyceraldehyde3-phosphate <=> NADPH + H+ + 1,3-Bisphospho-D-glycerate
  ATP + D-Ribulose5-phosphate <=> ADP + H+ + D-Ribulose 1,5-bisphosphate
2,3-bisphosphoglycerate-dependent phosphoglycerate mutase (EC 5.4.2.11)
  genes: Phpat.015G035600.1, Phpat.020G033100.1, Phpat.005G091000.1, Phpat.015G001400.1, Phpat.016G080400.1
  2-Phospho-D-glycerate <=> 3-Phosphoglycerate
2,3-bisphosphoglycerate-independent phosphoglycerate mutase (EC 5.4.2.12)
  genes: Phpat.001G019200.1, Phpat.010G058100.1, Phpat.017G010600.1, Phpat.025G003800.1
  2-Phospho-D-glycerate <=> 3-Phosphoglycerate
Ribulose bisphosphate carboxylase small chain (EC 4.1.1.39)
  genes: Phpat.012G022100.1, Phpat.022G002200.1, Phpat.019G005800.1, Phpat.012G045500.1, Phpat.003G053900.1, Phpat.003G078600.1, Phpat.019G009600.1, Phpat.004G042400.1, Phpat.003G047900.1, Phpat.013G053900.1, Phpat.003G047400.1, Phpat.013G054900.1, Phpat.002G018000.1, Phpat.004G017400.1, Phpat.013G054400.1, Phpat.015G084200.1, Phpat.003G072900.1, Phpat.012G043900.1, Phpat.022G026900.1, Phpat.012G022000.1, Phpat.003G078800.1, Phpat.013G054200.1, Phpat.012G070800.1, Phpat.015G084300.1, Phpat.003G054000.1, Phpat.013G054500.1, Phpat.019G005900.1, Phpat.004G047800.1
  O2 + D-Ribulose 1,5-bisphosphate => 2 H+ + 3-Phosphoglycerate + 2-Phosphoglycolate
  H2O + CO2 + D-Ribulose 1,5-bisphosphate <=> 2 H+ + 2 3-Phosphoglycerate
Transketolase (EC 2.2.1.1)
  genes: Phpat.009G015000.1, Phpat.010G039700.1, Phpat.010G041400.1, Phpat.005G004000.1
  Glyceraldehyde3-phosphate + beta-D-Fructose 6-phosphate <=> D-Xylulose5-phosphate + D-Erythrose4-phosphate
  Glyceraldehyde3-phosphate + Sedoheptulose7-phosphate <=> ribose-5-phosphate + D-Xylulose5-phosphate
Ribose 5-phosphate isomerase A (EC 5.3.1.6)
  genes: Phpat.016G041100.1, Phpat.005G079400.1
  ribose-5-phosphate <=> D-Ribulose5-phosphate
Phosphoribulokinase (EC 2.7.1.19)
  genes: Phpat.018G022600.1, Phpat.021G050800.1, Phpat.019G047700.1
  ATP + D-Ribulose5-phosphate <=> ADP + H+ + D-Ribulose 1,5-bisphosphate
Transaldolase (EC 2.2.1.2)
  genes: Phpat.015G028600.1, Phpat.026G019000.1
  Glyceraldehyde3-phosphate + Sedoheptulose7-phosphate <=> D-Erythrose4-phosphate + beta-D-Fructose 6-phosphate
Ribulose-phosphate 3-epimerase (EC 5.1.3.1)
  genes: Phpat.018G045300.1, Phpat.007G091500.1, Phpat.001G034300.1, Phpat.011G014600.1
  D-Ribulose5-phosphate <=> D-Xylulose5-phosphate

Class: Central Carbon

MetaCyc pathways covered: Rubisco shunt